Protein glycosylation in Dissoconium aciculare CBS 342.82

Class: Protein modification. Proteins placed by automatic annotation (unreviewed entries).

Member: UDP-N-acetylglucosamine--dolichyl-phosphate N-acetylglucosaminephosphotransferase (EC 2.7.8.15). Genes: K489DRAFT_384352 (A0A6J3LT81)
  a di-trans,poly-cis-dolichyl phosphate + UDP-N-acetyl-alpha-D-glucosamine = an N-acetyl-alpha-D-glucosaminyl-diphospho-di-trans,poly-cis-dolichol + UMP [RHEA:13289]
Member: dolichyldiphosphatase (EC 3.6.1.43). Genes: K489DRAFT_397746 (A0A6J3MHS3)
  a di-trans,poly-cis-dolichyl diphosphate + H2O = a di-trans,poly-cis-dolichyl phosphate + phosphate + H(+) [RHEA:14385]
Member: dolichyl-phosphate-mannose--protein mannosyltransferase (EC 2.4.1.109). Genes: K489DRAFT_375958 (A0A6J3MIR0)
  a di-trans,poly-cis-dolichyl beta-D-mannosyl phosphate + L-seryl-[protein] = 3-O-(alpha-D-mannosyl)-L-seryl-[protein] + a di-trans,poly-cis-dolichyl phosphate + H(+) [RHEA:17377]
  a di-trans,poly-cis-dolichyl beta-D-mannosyl phosphate + L-threonyl-[protein] = 3-O-(alpha-D-mannosyl)-L-threonyl-[protein] + a di-trans,poly-cis-dolichyl phosphate + H(+) [RHEA:53396]
Member: dolichyl-phosphate beta-D-mannosyltransferase (EC 2.4.1.83). Genes: K489DRAFT_377147 (A0A6J3MIH0)
  a di-trans,poly-cis-dolichyl phosphate + GDP-alpha-D-mannose = a di-trans,poly-cis-dolichyl beta-D-mannosyl phosphate + GDP [RHEA:21184]
Member: dolichyl-diphosphooligosaccharide--protein glycotransferase (EC 2.4.99.18). Genes: K489DRAFT_360385 (A0A6J3LZS9)
  a di-trans,poly-cis-dolichyl diphosphooligosaccharide + L-asparaginyl-[protein] = N(4)-(oligosaccharide-(1->4)-N-acetyl-beta-D-glucosaminyl-(1->4)-N-acetyl-beta-D-glucosaminyl)-L-asparaginyl-[protein] + a di-trans,poly-cis-dolichyl diphosphate + H(+) [RHEA:22980]
Member: GDP-Man:Man2GlcNAc2-PP-dolichol alpha-1,6-mannosyltransferase (EC 2.4.1.257); GDP-Man:Man1GlcNAc2-PP-dolichol alpha-1,3-mannosyltransferase (EC 2.4.1.132). Genes: K489DRAFT_321745 (A0A6J3M0H6)
  an alpha-D-Man-(1->3)-beta-D-Man-(1->4)-beta-D-GlcNAc-(1->4)-alpha-D-GlcNAc-diphospho-di-trans,poly-cis-dolichol + GDP-alpha-D-mannose = an alpha-D-Man-(1->3)-[alpha-D-Man-(1->6)]-beta-D-Man-(1->4)-beta-D-GlcNAc-(1->4)-alpha-D-GlcNAc-diphospho-di-trans,poly-cis-dolichol + GDP + H(+) [RHEA:29519]
  a beta-D-Man-(1->4)-beta-D-GlcNAc-(1->4)-alpha-D-GlcNAc-diphospho-di-trans,poly-cis-dolichol + GDP-alpha-D-mannose = an alpha-D-Man-(1->3)-beta-D-Man-(1->4)-beta-D-GlcNAc-(1->4)-alpha-D-GlcNAc-diphospho-di-trans,poly-cis-dolichol + GDP + H(+) [RHEA:29515]
Member: GDP-Man:Man3GlcNAc2-PP-dolichol alpha-1,2-mannosyltransferase (EC 2.4.1.131). Genes: K489DRAFT_383159 (A0A6J3LX84)
  an alpha-D-Man-(1->3)-[alpha-D-Man-(1->6)]-beta-D-Man-(1->4)-beta-D-GlcNAc-(1->4)-alpha-D-GlcNAc-diphospho-di-trans,poly-cis-dolichol + 2 GDP-alpha-D-mannose = an alpha-D-Man-(1->2)-alpha-D-Man-(1->2)-alpha-D-Man-(1->3)-[alpha-D-Man-(1->6)]-beta-D-Man-(1->4)-beta-D-GlcNAc-(1->4)-alpha-D-GlcNAc-diphospho-di-trans,poly-cis-dolichol + 2 GDP + 2 H(+) [RHEA:29523]
Member: dolichyl-P-Man:Man5GlcNAc2-PP-dolichol alpha-1,3-mannosyltransferase (EC 2.4.1.258). Genes: K489DRAFT_395160 (A0A6J3M069)
  an alpha-D-Man-(1->2)-alpha-D-Man-(1->2)-alpha-D-Man-(1->3)-[alpha-D-Man-(1->6)]-beta-D-Man-(1->4)-beta-D-GlcNAc-(1->4)-alpha-D-GlcNAc-diphospho-di-trans,poly-cis-dolichol + a di-trans,poly-cis-dolichyl beta-D-mannosyl phosphate = an alpha-D-Man-(1->2)-alpha-D-Man-(1->2)-alpha-D-Man-(1->3)-[alpha-D-Man-(1->3)-alpha-D-Man-(1->6)]-beta-D-Man-(1->4)-beta-D-GlcNAc-(1->4)-alpha-D-GlcNAc-diphospho-di-trans,poly-cis-dolichol + a di-trans,poly-cis-dolichyl phosphate + H(+) [RHEA:29527]
Member: dolichyl-P-Man:Man7GlcNAc2-PP-dolichol alpha-1,6-mannosyltransferase (EC 2.4.1.260). Genes: K489DRAFT_412829 (A0A6J3LY01)
  an alpha-D-Man-(1->2)-alpha-D-Man-(1->2)-alpha-D-Man-(1->3)-[alpha-D-Man-(1->2)-alpha-D-Man-(1->3)-alpha-D-Man-(1->6)]-beta-D-Man-(1->4)-beta-D-GlcNAc-(1->4)-alpha-D-GlcNAc-diphospho-di-trans,poly-cis-dolichol + a di-trans,poly-cis-dolichyl beta-D-mannosyl phosphate = an alpha-D-Man-(1->2)-alpha-D-Man-(1->2)-alpha-D-Man-(1->3)-[alpha-D-Man-(1->2)-alpha-D-Man-(1->3)-[alpha-D-Man-(1->6)]-alpha-D-Man-(1->6)]-beta-D-Man-(1->4)-beta-D-GlcNAc-(1->4)-alpha-D-GlcNAc-diphospho-di-trans,poly-cis-dolichol + a di-trans,poly-cis-dolichyl phosphate + H(+) [RHEA:29535]
Member: dolichyl-P-Glc:Glc2Man9GlcNAc2-PP-dolichol alpha-1,2-glucosyltransferase (EC 2.4.1.256). Genes: K489DRAFT_361873 (A0A6J3LXA8)
  an alpha-D-Glc-(1->3)-alpha-D-Glc-(1->3)-alpha-D-Man-(1->2)-alpha-D-Man-(1->2)-alpha-D-Man-(1->3)-[alpha-D-Man-(1->2)-alpha-D-Man-(1->3)-[alpha-D-Man-(1->2)-alpha-D-Man-(1->6)]-alpha-D-Man-(1->6)]-beta-D-Man-(1->4)-beta-D-GlcNAc-(1->4)-alpha-D-GlcNAc-diphospho-di-trans,poly-cis-dolichol + a di-trans,poly-cis-dolichyl beta-D-glucosyl phosphate = a alpha-D-Glc-(1->2)-alpha-D-Glc-(1->3)-alpha-D-Glc-(1->3)-alpha-D-Man-(1->2)-alpha-D-Man-(1->2)-alpha-D-Man-(1->3)-[alpha-D-Man-(1->2)-alpha-D-Man-(1->3)-[alpha-D-Man-(1->2)-alpha-D-Man-(1->6)]-alpha-D-Man-(1->6)]-beta-D-Man-(1->4)-beta-D-GlcNAc-(1->4)-alpha-D-GlcNAc-diphospho-di-trans,poly-cis-dolichol + a di-trans,poly-cis-dolichyl phosphate + H(+) [RHEA:29543]
Member: dolichyl-P-Glc:Glc1Man9GlcNAc2-PP-dolichol alpha-1,3-glucosyltransferase (EC 2.4.1.265). Genes: K489DRAFT_320818 (A0A6J3M2A2)
  an alpha-D-Glc-(1->3)-alpha-D-Man-(1->2)-alpha-D-Man-(1->2)-alpha-D-Man-(1->3)-[alpha-D-Man-(1->2)-alpha-D-Man-(1->3)-[alpha-D-Man-(1->2)-alpha-D-Man-(1->6)]-alpha-D-Man-(1->6)]-beta-D-Man-(1->4)-beta-D-GlcNAc-(1->4)-alpha-D-GlcNAc-diphospho-di-trans,poly-cis-dolichol + a di-trans,poly-cis-dolichyl beta-D-glucosyl phosphate = an alpha-D-Glc-(1->3)-alpha-D-Glc-(1->3)-alpha-D-Man-(1->2)-alpha-D-Man-(1->2)-alpha-D-Man-(1->3)-[alpha-D-Man-(1->2)-alpha-D-Man-(1->3)-[alpha-D-Man-(1->2)-alpha-D-Man-(1->6)]-alpha-D-Man-(1->6)]-beta-D-Man-(1->4)-beta-D-GlcNAc-(1->4)-alpha-D-GlcNAc-diphospho-di-trans,poly-cis-dolichol + a di-trans,poly-cis-dolichyl phosphate + H(+) [RHEA:31307]
Member: ditrans,polycis-polyprenyl diphosphate synthase [(2E,6E)-farnesyl diphosphate specific] (EC 2.5.1.87). Genes: K489DRAFT_371846 (A0A6J3M1R4)
  n isopentenyl diphosphate + (2E,6E)-farnesyl diphosphate = a di-trans,poly-cis-polyprenyl diphosphate + n diphosphate [RHEA:53008]
Member: dolichyl-phosphate-mannose--protein mannosyltransferase (EC 2.4.1.109). Genes: K489DRAFT_383972 (A0A6J3LTG9), K489DRAFT_376491 (A0A6J3ME01)
  a di-trans,poly-cis-dolichyl beta-D-mannosyl phosphate + L-threonyl-[protein] = 3-O-(alpha-D-mannosyl)-L-threonyl-[protein] + a di-trans,poly-cis-dolichyl phosphate + H(+) [RHEA:53396]
  a di-trans,poly-cis-dolichyl beta-D-mannosyl phosphate + L-seryl-[protein] = 3-O-(alpha-D-mannosyl)-L-seryl-[protein] + a di-trans,poly-cis-dolichyl phosphate + H(+) [RHEA:17377]
Member: mannosyl-oligosaccharide 1,2-alpha-mannosidase (EC 3.2.1.113). Genes: K489DRAFT_310251 (A0A6J3MLT4)
  N(4)-(alpha-D-Man-(1->2)-alpha-D-Man-(1->2)-alpha-D-Man-(1->3)-[alpha-D-Man-(1->2)-alpha-D-Man-(1->3)-[alpha-D-Man-(1->2)-alpha-D-Man-(1->6)]-alpha-D-Man-(1->6)]-beta-D-Man-(1->4)-beta-D-GlcNAc-(1->4)-beta-D-GlcNAc)-L-asparaginyl-[protein] (N-glucan mannose isomer 9A1,2,3B1,2,3) + 4 H2O = N(4)-(alpha-D-Man-(1->3)-[alpha-D-Man-(1->3)-[alpha-D-Man-(1->6)]-alpha-D-Man-(1->6)]-beta-D-Man-(1->4)-beta-D-GlcNAc-(1->4)-beta-D-GlcNAc)-L-asparaginyl-[protein] (N-glucan mannose isomer 5A1,2) + 4 beta-D-mannose [RHEA:56008]
  N(4)-(alpha-D-Man-(1->2)-alpha-D-Man-(1->2)-alpha-D-Man-(1->3)-[alpha-D-Man-(1->3)-[alpha-D-Man-(1->2)-alpha-D-Man-(1->6)]-alpha-D-Man-(1->6)]-beta-D-Man-(1->4)-beta-D-GlcNAc-(1->4)-beta-D-GlcNAc)-L-asparaginyl-[protein] (N-glucan mannose isomer 8A1,2,3B1,3) + 3 H2O = N(4)-(alpha-D-Man-(1->3)-[alpha-D-Man-(1->3)-[alpha-D-Man-(1->6)]-alpha-D-Man-(1->6)]-beta-D-Man-(1->4)-beta-D-GlcNAc-(1->4)-beta-D-GlcNAc)-L-asparaginyl-[protein] (N-glucan mannose isomer 5A1,2) + 3 beta-D-mannose [RHEA:56028]
Member: mannosyl-oligosaccharide 1,2-alpha-mannosidase (EC 3.2.1.113). Genes: K489DRAFT_316969 (A0A6J3M7J5), K489DRAFT_333446 (A0A6J3MDQ8), K489DRAFT_332707 (A0A6J3MFJ5)
  N(4)-(alpha-D-Man-(1->2)-alpha-D-Man-(1->2)-alpha-D-Man-(1->3)-[alpha-D-Man-(1->3)-[alpha-D-Man-(1->2)-alpha-D-Man-(1->6)]-alpha-D-Man-(1->6)]-beta-D-Man-(1->4)-beta-D-GlcNAc-(1->4)-beta-D-GlcNAc)-L-asparaginyl-[protein] (N-glucan mannose isomer 8A1,2,3B1,3) + 3 H2O = N(4)-(alpha-D-Man-(1->3)-[alpha-D-Man-(1->3)-[alpha-D-Man-(1->6)]-alpha-D-Man-(1->6)]-beta-D-Man-(1->4)-beta-D-GlcNAc-(1->4)-beta-D-GlcNAc)-L-asparaginyl-[protein] (N-glucan mannose isomer 5A1,2) + 3 beta-D-mannose [RHEA:56028]
  N(4)-(alpha-D-Man-(1->2)-alpha-D-Man-(1->2)-alpha-D-Man-(1->3)-[alpha-D-Man-(1->2)-alpha-D-Man-(1->3)-[alpha-D-Man-(1->2)-alpha-D-Man-(1->6)]-alpha-D-Man-(1->6)]-beta-D-Man-(1->4)-beta-D-GlcNAc-(1->4)-beta-D-GlcNAc)-L-asparaginyl-[protein] (N-glucan mannose isomer 9A1,2,3B1,2,3) + 4 H2O = N(4)-(alpha-D-Man-(1->3)-[alpha-D-Man-(1->3)-[alpha-D-Man-(1->6)]-alpha-D-Man-(1->6)]-beta-D-Man-(1->4)-beta-D-GlcNAc-(1->4)-beta-D-GlcNAc)-L-asparaginyl-[protein] (N-glucan mannose isomer 5A1,2) + 4 beta-D-mannose [RHEA:56008]
Member: polyprenal reductase (EC 1.3.1.94). Genes: K489DRAFT_375712 (A0A6J3MI60)
  a di-trans,poly-cis-dolichal + NADP(+) = a di-trans,poly-cis-polyprenal + NADPH + H(+) [RHEA:80727]
Other members. Genes: K489DRAFT_346485 (A0A6J3LRN8), K489DRAFT_413637 (A0A6J3LRW0), K489DRAFT_307681 (A0A6J3LTJ1), K489DRAFT_411866 (A0A6J3LXZ3), K489DRAFT_42275 (A0A6J3LYQ7), K489DRAFT_411398 (A0A6J3LYX8), K489DRAFT_381908 (A0A6J3M039), K489DRAFT_358617 (A0A6J3M335), K489DRAFT_377430 (A0A6J3MA30), K489DRAFT_375217 (A0A6J3MGP6), K489DRAFT_375348 (A0A6J3MHT8), K489DRAFT_415710 (A0A6J3MJ19)
